L-proline biosynthesis in Vagococcus teuberi

Class: Amino-acid biosynthesis. Proteins placed by automatic annotation (unreviewed entries).

Sub-pathway: L-glutamate 5-semialdehyde from L-glutamate
Step 1 of 2: glutamate 5-kinase (EC 2.7.2.11). Genes: proB (BHY08_09440, A0A1J0A7V6)
  L-glutamate + ATP = L-glutamyl 5-phosphate + ADP [RHEA:14877]
Step 2 of 2: glutamate-5-semialdehyde dehydrogenase (EC 1.2.1.41). Genes: proA (BHY08_09445, A0A1J0A7T9)
  L-glutamate 5-semialdehyde + phosphate + NADP(+) = L-glutamyl 5-phosphate + NADPH + H(+) [RHEA:19541]

Sub-pathway: L-proline from L-glutamate 5-semialdehyde
Step 1 of 1: pyrroline-5-carboxylate reductase (EC 1.5.1.2). Genes: proC (BHY08_05400, A0A1J0A5V8)
  L-proline + NAD(+) = (S)-1-pyrroline-5-carboxylate + NADH + 2 H(+) [RHEA:14105]
  L-proline + NADP(+) = (S)-1-pyrroline-5-carboxylate + NADPH + 2 H(+) [RHEA:14109]
